# Glutathione metabolism - Hydrocurvibacter sulfurireducens
KEGG pathway hsj00480
Organism: Hydrocurvibacter sulfurireducens (Prokaryotes > Bacteria > Campylobacterota > Hydrocurvibacte)
Derived from the reference map by orthology, which does not show that the pathway is active here.
Only part of this genome's gene assignments is listed here.
Class: Metabolism > Metabolism of other amino acids

[Reactions]
  Cys-Gly => Glycine + L-Cysteine. Cys-Gly + H2O <=> L-Cysteine + Glycine (R00899, EC 3.4.11.2). Catalysed by aminopeptidase N: pepN (WCY03_09145).
  R-S-Cysteinylglycine => S-Substituted L-cysteine + Glycine. R-S-Cysteinylglycine + H2O <=> S-Substituted L-cysteine + Glycine (R04951, EC 3.4.11.2). Catalysed by aminopeptidase N: pepN.
  NADP+ => NADPH. 6-Phospho-D-gluconate + NADP+ <=> D-Ribulose 5-phosphate + CO2 + NADPH + H+ (R01528, EC 1.1.1.44). Catalysed by 6-phosphogluconate dehydrogenase: gnd (WCY03_03850).
